Pathway: Proteasome - Penicillium psychrofluorescens
KEGG pathway ppsf03050
Organism: Penicillium psychrofluorescens (Eukaryotes > Fungi > Ascomycetes > Eurotiomycetes)
Genes are placed on KEGG's reference pathway by orthology. The organism may not use every step.
Only part of this genome's gene assignments is listed here.
Class: Genetic Information Processing > Folding, sorting and degradation

Genes:
- pre5 (300788070): 20S proteasome subunit alpha 6 [K02725; EC 3.4.25.1]
- pre8 (300794575): 20S proteasome subunit alpha 2 [K02726; EC 3.4.25.1]
- PFLUO_LOCUS1960 (300787520): 20S proteasome subunit alpha 7 [K02727; EC 3.4.25.1]
- pre9 (300788174): 20S proteasome subunit alpha 3 [K02728; EC 3.4.25.1]
- pup2 (300789731): 20S proteasome subunit alpha 5 [K02729; EC 3.4.25.1]
- prs2 (300792811): 20S proteasome subunit alpha 1 [K02730; EC 3.4.25.1]
- pre6 (300791715): 20S proteasome subunit alpha 4 [K02731; EC 3.4.25.1]
- prs3 (300787510): 20S proteasome subunit beta 6 [K02732; EC 3.4.25.1]
- pre1 (300794319): 20S proteasome subunit beta 4 [K02734; EC 3.4.25.1]
- pup3 (300794327): 20S proteasome subunit beta 3 [K02735; EC 3.4.25.1]
- pre4 (300787506): 20S proteasome subunit beta 7 [K02736; EC 3.4.25.1]
- pre2 (300795722): 20S proteasome subunit beta 5 [K02737; EC 3.4.25.1]
- pre3 (300788270): 20S proteasome subunit beta 1 [K02738; EC 3.4.25.1]
- pup1 (300788192): 20S proteasome subunit beta 2 [K02739; EC 3.4.25.1]
- PFLUO_LOCUS5180 (300791097): 26S proteasome regulatory subunit N1 [K03028]
- PFLUO_LOCUS1362 (300786856): 26S proteasome regulatory subunit N10 [K03029]
- PFLUO_LOCUS4386 (300790215): 26S proteasome regulatory subunit N11 [K03030]
- rpnL (300790253): 26S proteasome regulatory subunit N12 [K03031]
- PFLUO_LOCUS7949 (300794172): 26S proteasome regulatory subunit N2 [K03032]
- PFLUO_LOCUS749 (300793662): 26S proteasome regulatory subunit N3 [K03033]
- PFLUO_LOCUS692 (300793029): 26S proteasome regulatory subunit N5 [K03035]
- PFLUO_LOCUS1849 (300787396): 26S proteasome regulatory subunit N6 [K03036]
- PFLUO_LOCUS2960 (300788631): 26S proteasome regulatory subunit N7 [K03037]
- rpn8 (300792626): 26S proteasome regulatory subunit N8 [K03038]
- PFLUO_LOCUS8695 (300795001): 26S proteasome regulatory subunit N9 [K03039]
- rpt1 (300788687): 26S proteasome regulatory subunit T1 [K03061]
- PFLUO_LOCUS6169 (300792195): 26S proteasome regulatory subunit T2 [K03062]
- rpt4 (300787458): 26S proteasome regulatory subunit T4 [K03064]
- PFLUO_LOCUS1586 (300787104): 26S proteasome regulatory subunit T5 [K03065]
- PFLUO_LOCUS4869 (300790751): 26S proteasome regulatory subunit N13 [K06691]
- PFLUO_LOCUS9034 (300795379): proteasome activator subunit 4 [K06699]
- PFLUO_LOCUS5314 (300791246): 26 proteasome complex subunit DSS1 [K10881]
- PFLUO_LOCUS4784 (300790657): proteasome maturation protein [K11599]
